One subsystem of AGORA2 Campylobacter jejuni NCTC11351, a genome-scale metabolic model of Campylobacter jejuni NCTC11351, version 2.01: 36 reactions and 14 genes.

1. Adenylate Kinase, EC 2.7.4.3
   AMP + ATP ⇌ 2 ADP  (cytosol)
   Genes: Campylobacter_jejuni_NCTC11351__.RAST.CDS.622
   Rhea 12976; KEGG R00127; MetaNetX MNXR95450

2. adenylate kinase (Inorganic triphosphate), EC 2.7.4.3
   AMP + triphosphate(5-) ⇌ ADP + Diphosphate  (cytosol)
   Genes: Campylobacter_jejuni_NCTC11351__.RAST.CDS.622
   MetaNetX MNXR480

3. Adenylyl-Sulfate Kinase, EC 2.7.1.25
   5-adenylyl sulfate(2-) + ATP → ADP + H+ + Phosphoadenosine phosphosulfate  (cytosol)
   Genes: Campylobacter_jejuni_NCTC11351__.RAST.CDS.1528
   Rhea 24155; KEGG R00509; MetaNetX MNXR95159

4. Adenylosuccinate Synthase, EC 6.3.4.4
   L-aspartate + GTP + IMP → N6-(1,2-Dicarboxyethyl)-AMP + GDP + 2 H+ + phosphate  (cytosol)
   Genes: Campylobacter_jejuni_NCTC11351__.RAST.CDS.1615
   Rhea 15756; KEGG R01135; MetaNetX MNXR95495

5. 3, 5-Bisphosphate Nucleotidase, EC 3.1.3.7, 3.1.3.97
   H2O + adenosine 3,5-bismonophosphate(4-) → AMP + phosphate  (cytosol)
   Genes: Campylobacter_jejuni_NCTC11351__.RAST.CDS.1802
   Rhea 10043; KEGG R00188; MetaNetX MNXR96321

6. Cytidylate Kinase (CMP), EC 2.7.4.14, 2.7.4.25
   ATP + CMP ⇌ ADP + CDP  (cytosol)
   Rhea 11603; KEGG R00512; MetaNetX MNXR97047

7. Nucleoside-Diphosphate Kinase (ATP:CDP), EC 2.7.4.6
   ATP + CDP ⇌ ADP + CTP  (cytosol)
   Genes: Campylobacter_jejuni_NCTC11351__.RAST.CDS.336
   Rhea 25240; KEGG R00570; MetaNetX MNXR101936

8. dCTP deaminase, EC 3.5.4.13
   CTP + H2O + H+ → Ammonium + UTP  (cytosol)
   Genes: Campylobacter_jejuni_NCTC11351__.RAST.CDS.1402
   MetaNetX MNXR82167

9. CTP Synthase (NH3), EC 6.3.4.2
   ATP + Ammonium + UTP → ADP + CTP + 2 H+ + phosphate  (cytosol)
   Genes: Campylobacter_jejuni_NCTC11351__.RAST.CDS.30
   Rhea 16600; KEGG R00571; MetaNetX MNXR96944

10. Nucleoside-Diphosphate Kinase (ATP:UDP), EC 2.7.4.6
   ATP + UDP ⇌ ADP + UTP  (cytosol)
   Genes: Campylobacter_jejuni_NCTC11351__.RAST.CDS.336
   Rhea 25101; KEGG R00156; MetaNetX MNXR101935

11. Ribonucleoside-Diphosphate Reductase (CDP), EC 1.17.4.1
   CDP + Reduced thioredoxin → dCDP + H2O + Oxidized thioredoxin  (cytosol)
   Genes: Campylobacter_jejuni_NCTC11351__.RAST.CDS.224 or Campylobacter_jejuni_NCTC11351__.RAST.CDS.27
   KEGG R02024; MetaNetX MNXR104064

12. Nucleoside-Diphosphate Kinase (ATP:dCDP), EC 2.7.4.6
   ATP + dCDP ⇌ ADP + dCTP  (cytosol)
   Genes: Campylobacter_jejuni_NCTC11351__.RAST.CDS.336
   Rhea 27681; KEGG R02326; MetaNetX MNXR101939

13. dCTP deaminase, EC 3.5.4.13
   dCTP + H2O + H+ → dUTP + Ammonium  (cytosol)
   Genes: Campylobacter_jejuni_NCTC11351__.RAST.CDS.1402
   Rhea 22683; KEGG R02325; MetaNetX MNXR97201

14. Nucleoside-Diphosphate Kinase (ATP:dUDP), EC 2.7.4.6
   ATP + dUDP ⇌ ADP + dUTP  (cytosol)
   Genes: Campylobacter_jejuni_NCTC11351__.RAST.CDS.336
   Rhea 28585; KEGG R02331; MetaNetX MNXR101938

15. Deoxyguanylate Kinase (dGMP:ATP), EC 2.7.4.12, 2.7.4.13, 2.7.4.8
   ATP + dGMP ⇌ ADP + dGDP  (cytosol)
   Genes: Campylobacter_jejuni_NCTC11351__.RAST.CDS.1287
   Rhea 12700; KEGG R02090; MetaNetX MNXR97320

16. Nucleoside-Diphosphate Kinase (ATP:dGDP), EC 2.7.4.6
   ATP + dGDP ⇌ ADP + dGTP  (cytosol)
   Genes: Campylobacter_jejuni_NCTC11351__.RAST.CDS.336
   Rhea 27693; KEGG R01857; MetaNetX MNXR96118

17. Guanosine ribohydrolase, EC 3.2.2.1
   Guanosine + H2O → Guanine + D-ribose  (cytosol)
   Genes: Campylobacter_jejuni_NCTC11351__.RAST.CDS.345
   MetaNetX MNXR69180

18. IMP Dehydrogenase, EC 1.1.1.205
   H2O + IMP + NAD+ → H+ + NADH + Xanthosine 5-phosphate  (cytosol)
   Genes: Campylobacter_jejuni_NCTC11351__.RAST.CDS.1165
   Rhea 11711; KEGG R01130; MetaNetX MNXR100830

19. GMP Synthase, EC 6.3.5.2
   ATP + L-glutamine + H2O + Xanthosine 5-phosphate → AMP + L-glutamate + GMP + 2 H+ + Diphosphate  (cytosol)
   Rhea 11683; KEGG R01231; MetaNetX MNXR100384

20. Guanylate Kinase (GMP:ATP), EC 2.7.4.8
   ATP + GMP ⇌ ADP + GDP  (cytosol)
   Genes: Campylobacter_jejuni_NCTC11351__.RAST.CDS.1287
   Rhea 20783; KEGG R00332; MetaNetX MNXR100144

21. guanylate kinase (GMPdATP), EC 2.7.4.8
   dATP + GMP ⇌ dADP + GDP  (cytosol)
   Genes: Campylobacter_jejuni_NCTC11351__.RAST.CDS.1287
   MetaNetX MNXR69139

22. Nucleoside-Diphosphate Kinase (ATP:dADP), EC 2.7.4.6
   ATP + dADP ⇌ ADP + dATP  (cytosol)
   Genes: Campylobacter_jejuni_NCTC11351__.RAST.CDS.336
   Rhea 27677; KEGG R01137; MetaNetX MNXR101940

23. ATP:AMP Phosphotransferase Ec:2.7.4.11
   ATP + dAMP(2-) ⇌ ADP + dADP  (cytosol)
   Genes: Campylobacter_jejuni_NCTC11351__.RAST.CDS.622
   MetaNetX MNXR68634

24. Inosine hydrolase, EC 3.2.2.8
   H2O + Inosine → Hypoxanthine + D-ribose  (cytosol)
   Genes: Campylobacter_jejuni_NCTC11351__.RAST.CDS.345
   MetaNetX MNXR69281

25. Nucleoside-Diphosphate Kinase (ATP:GDP), EC 2.7.4.6
   ATP + GDP ⇌ ADP + GTP  (cytosol)
   Genes: Campylobacter_jejuni_NCTC11351__.RAST.CDS.336
   Rhea 27689; KEGG R00330; MetaNetX MNXR96119

26. Nucleoside-Diphosphate Kinase (ATP:IDP), EC 2.7.4.6
   ATP + IDP(3-) ⇌ ADP + ITP(3-)  (cytosol)
   Genes: Campylobacter_jejuni_NCTC11351__.RAST.CDS.336
   Rhea 30350; KEGG R00722; MetaNetX MNXR101941

27. guanosine-3,5-bis(diphosphate) 3-diphosphatase, EC 3.1.7.2
   H2O + Guanosine 3,5-bis(diphosphate) → GDP + Diphosphate  (cytosol)
   Genes: Campylobacter_jejuni_NCTC11351__.RAST.CDS.1383
   MetaNetX MNXR69771

28. Ribonucleoside-Diphosphate Reductase (ADP), EC 1.17.4.1
   ADP + Reduced thioredoxin → dADP + H2O + Oxidized thioredoxin  (cytosol)
   Genes: Campylobacter_jejuni_NCTC11351__.RAST.CDS.224 or Campylobacter_jejuni_NCTC11351__.RAST.CDS.27
   KEGG R02017; MetaNetX MNXR104060

29. Ribonucleoside-Diphosphate Reductase (GDP), EC 1.17.4.1
   GDP + Reduced thioredoxin → dGDP + H2O + Oxidized thioredoxin  (cytosol)
   Genes: Campylobacter_jejuni_NCTC11351__.RAST.CDS.224 or Campylobacter_jejuni_NCTC11351__.RAST.CDS.27
   KEGG R02019; MetaNetX MNXR104062

30. Ribonucleoside-Diphosphate Reductase (UDP), EC 1.17.4.1
   Reduced thioredoxin + UDP → dUDP + H2O + Oxidized thioredoxin  (cytosol)
   Genes: Campylobacter_jejuni_NCTC11351__.RAST.CDS.224 or Campylobacter_jejuni_NCTC11351__.RAST.CDS.27
   KEGG R02018; MetaNetX MNXR104066

31. ATP:dUMP Phosphotransferase, EC 3.2.1.18
   ATP + dUMP ⇌ ADP + dUDP  (cytosol)
   MetaNetX MNXR70065

32. Thymidylate Synthase, EC 2.1.1.45
   dUMP + 5,10-Methylenetetrahydrofolate → 7,8-Dihydrofolate + dTMP  (cytosol)
   KEGG R02101; MetaNetX MNXR104889

33. DTMP Kinase, EC 2.7.4.12, 2.7.4.13, 2.7.4.9
   ATP + dTMP → ADP + dTDP  (cytosol)
   Genes: Campylobacter_jejuni_NCTC11351__.RAST.CDS.749
   Rhea 13520; KEGG R02094; MetaNetX MNXR97804

34. Nucleoside-Diphosphate Kinase (ATP:dTDP), EC 2.7.4.6
   ATP + dTDP ⇌ ADP + dTTP  (cytosol)
   Genes: Campylobacter_jejuni_NCTC11351__.RAST.CDS.336
   Rhea 27685; KEGG R02093; MetaNetX MNXR101937

35. UMP Kinase, EC 2.7.4.14, 2.7.4.22, 2.7.4.4
   ATP + UMP ⇌ ADP + UDP  (cytosol)
   KEGG R00158; MetaNetX MNXR105118

36. Xanthosine hydrolase, EC 3.2.2.8
   H2O + xanthosine → D-ribose + Xanthine  (cytosol)
   Genes: Campylobacter_jejuni_NCTC11351__.RAST.CDS.345
   MetaNetX MNXR70077

Subsystem: Nucleotide interconversion